Organism: Oryza longistaminata

Inferred computationally, by protein orthology, from the curated rice pathway; names of forms and residue numbers follow that pathway's proteins.

Steps (the source gives no order):

Step 1. dihydrokaempferol + NADPH + H+ + O2 -> dihydroquercetin + NADP+ + H2O
Equation: dihydrokaempferol + NADPH + H+ + O2 => dihydroquercetin + NADP+ + H2O
Compartment: cytosol
Catalysed by: flavonoid-3-hydroxylase, flavonoid 3'-monooxygenase activity (EC 1.14.14.82)
Where:
  dihydroquercetin = (+)-taxifolin
  flavonoid-3-hydroxylase = any of KN540734.1_FG001, KN543142.1_FG001

Step 2. eriodictyol+O2+alpha-ketoglutarate->dihydroquercetin+CO2+succinate
Equation: eriodictyol + O2 + 2OG => dihydroquercetin + CO2 + SUCCA
Compartment: cytosol
Catalysed by: KN538740.1_FG014, flavanone 3-dioxygenase activity (EC 1.14.11.9)
Where:
  2OG = 2-oxoglutarate(2-)
  SUCCA = succinate(2-)

Genes (3): KN538740.1_FG014, KN540734.1_FG001, KN543142.1_FG001

Pathway: Leucopelargonidin and leucocyanidin biosynthesis
Plant Reactome R-OLO-1119415

Part of: Secondary metabolism